Pathway: Biotin metabolism - Erythrobacter mangrovi
KEGG pathway emv00780
Organism: Erythrobacter mangrovi (Prokaryotes > Bacteria > Alphaproteobacteria > Erythrobacter)
Genes are placed on KEGG's reference pathway by orthology. The organism may not use every step.
Only part of this genome's gene assignments is listed here.
Class: Metabolism > Metabolism of cofactors and vitamins

[Biotin biosynthesis, pimeloyl-ACP/CoA => biotin (module M00123, complete in this genome)]
1. Pimeloyl-[acyl-carrier protein] => 8-Amino-7-oxononanoate. Pimeloyl-[acyl-carrier protein] + L-Alanine <=> 8-Amino-7-oxononanoate + Acyl-carrier protein + CO2 (R10124, EC 2.3.1.47). Catalysed by 8-amino-7-oxononanoate synthase: HQR01_00650, HQR01_06510.
2. New starting compound: Pimeloyl-CoA => 8-Amino-7-oxononanoate. Pimeloyl-CoA + L-Alanine <=> 8-Amino-7-oxononanoate + CoA + CO2 (R03210, EC 2.3.1.47). Catalysed by 8-amino-7-oxononanoate synthase: HQR01_00650, HQR01_06510.
3. 8-Amino-7-oxononanoate => 7,8-Diaminononanoate. S-Adenosyl-L-methionine + 8-Amino-7-oxononanoate <=> S-Adenosyl-4-methylthio-2-oxobutanoate + 7,8-Diaminononanoate (R03231, EC 2.6.1.62). Catalysed by adenosylmethionine---8-amino-7-oxononanoate aminotransferase: HQR01_00640.
4. 7,8-Diaminononanoate => Dethiobiotin. ATP + 7,8-Diaminononanoate + CO2 <=> ADP + Orthophosphate + Dethiobiotin (R03182, EC 6.3.3.3). Catalysed by dethiobiotin synthetase: bioD (HQR01_00645).
5. Dethiobiotin => Biotin. Dethiobiotin + Sulfur donor + 2 S-Adenosyl-L-methionine + 2 e- + 2 H+ <=> Biotin + 2 L-Methionine + 2 5'-Deoxyadenosine (R01078, EC 2.8.1.6). Catalysed by biotin synthase: bioB (HQR01_08320).

[Pimeloyl-ACP biosynthesis, BioC-BioH pathway, malonyl-ACP => pimeloyl-ACP (module M00572, partly present)]
1. Malonyl-[acyl-carrier protein] => Malonyl-[acp] methyl ester. Reaction R09543.
2. Malonyl-[acp] methyl ester => 3-Ketoglutaryl-[acp] methyl ester. Malonyl-[acp] methyl ester + Malonyl-[acyl-carrier protein] <=> 3-Ketoglutaryl-[acp] methyl ester + CO2 + Acyl-carrier protein (R10115, EC 2.3.1.179). Catalysed by 3-oxoacyl-[acyl-carrier-protein] synthase II: fabF (HQR01_07575).
3. 3-Ketoglutaryl-[acp] methyl ester => 3-Hydroxyglutaryl-[acp] methyl ester. 3-Ketoglutaryl-[acp] methyl ester + NADPH + H+ <=> 3-Hydroxyglutaryl-[acp] methyl ester + NADP+ (R10116, EC 1.1.1.100). Catalysed by 3-oxoacyl-[acyl-carrier protein] reductase: HQR01_10435, fabG (HQR01_10655), HQR01_10705, HQR01_14540.
4. 3-Hydroxyglutaryl-[acp] methyl ester => Enoylglutaryl-[acp] methyl ester. 3-Hydroxyglutaryl-[acp] methyl ester <=> Enoylglutaryl-[acp] methyl ester + H2O (R10117, EC 4.2.1.59). Catalysed by 3-hydroxyacyl-[acyl-carrier-protein] dehydratase: fabZ (HQR01_07410).
5. Enoylglutaryl-[acp] methyl ester => Glutaryl-[acp] methyl ester. Enoylglutaryl-[acp] methyl ester + NADPH + H+ <=> Glutaryl-[acp] methyl ester + NADP+ (R10118, EC 1.3.1.10). Catalysed by enoyl-[acyl-carrier protein] reductase I: fabI (HQR01_05935).
6. Glutaryl-[acp] methyl ester => 3-Ketopimeloyl-[acp] methyl ester. Glutaryl-[acp] methyl ester + Malonyl-[acyl-carrier protein] <=> 3-Ketopimeloyl-[acp] methyl ester + CO2 + Acyl-carrier protein (R10119, EC 2.3.1.179). Catalysed by 3-oxoacyl-[acyl-carrier-protein] synthase II: fabF.
7. 3-Ketopimeloyl-[acp] methyl ester => 3-Hydroxypimeloyl-[acp] methyl ester. 3-Ketopimeloyl-[acp] methyl ester + NADPH + H+ <=> 3-Hydroxypimeloyl-[acp] methyl ester + NADP+ (R10120, EC 1.1.1.100). Catalysed by 3-oxoacyl-[acyl-carrier protein] reductase: HQR01_10435, fabG, HQR01_10705, HQR01_14540.
8. 3-Hydroxypimeloyl-[acp] methyl ester => Enoylpimeloyl-[acp] methyl ester. 3-Hydroxypimeloyl-[acp] methyl ester <=> Enoylpimeloyl-[acp] methyl ester + H2O (R10121, EC 4.2.1.59). Catalysed by 3-hydroxyacyl-[acyl-carrier-protein] dehydratase: fabZ.
9. Enoylpimeloyl-[acp] methyl ester => Pimeloyl-[acyl-carrier protein] methyl ester. Enoylpimeloyl-[acp] methyl ester + NADPH + H+ <=> Pimeloyl-[acyl-carrier protein] methyl ester + NADP+ (R10122, EC 1.3.1.10). Catalysed by enoyl-[acyl-carrier protein] reductase I: fabI.
10. Pimeloyl-[acyl-carrier protein] methyl ester => Pimeloyl-[acyl-carrier protein]. Reaction R09725.

[Further reactions]
8-Amino-7-(carboxyamino)nonanoate => Dethiobiotin. 8-Amino-7-(carboxyamino)nonanoate + ATP <=> Dethiobiotin + ADP + Orthophosphate (R12934, EC 6.3.3.3). Catalysed by dethiobiotin synthetase: bioD.
Biotin => Biotinyl-5'-AMP. ATP + Biotin <=> Diphosphate + Biotinyl-5'-AMP (R01074, EC 6.3.4.15). Catalysed by BirA family transcriptional regulator, biotin operon repressor / biotin---[acetyl-CoA-carboxylase] ligase: HQR01_09925.
Biotinyl-5'-AMP => Holo-[carboxylase]. Biotinyl-5'-AMP + Apo-[carboxylase] <=> AMP + Holo-[carboxylase] (R05145, EC 6.3.4.15). Catalysed by BirA family transcriptional regulator, biotin operon repressor / biotin---[acetyl-CoA-carboxylase] ligase: HQR01_09925.

[Modules complete in this genome]
Biotin biosynthesis, pimeloyl-ACP/CoA => biotin (M00123)
